D-erythroascorbate biosynthesis in Exidia glandulosa HHB12029

Class: Cofactor biosynthesis. Proteins placed by automatic annotation (unreviewed entries).

Other members. Genes: EXIGLDRAFT_624574 (A0A165DCL0), EXIGLDRAFT_617398 (A0A165G833)
